# Lysine biosynthesis - Geminocystis sp. NIES-3708
KEGG pathway gee00300
Organism: Geminocystis sp. NIES-3708 (Prokaryotes > Bacteria > Cyanobacteriota > Geminocystis)
Derived from the reference map by orthology, which does not show that the pathway is active here.
Class: Metabolism > Amino acid metabolism

Lysine biosynthesis, DAP aminotransferase pathway, aspartate => lysine (module M00527, complete in this genome):
1. L-Aspartate => 4-Phospho-L-aspartate. ATP + L-Aspartate <=> ADP + 4-Phospho-L-aspartate (R00480, EC 2.7.2.4). Catalysed by aspartate kinase: GM3708_2799.
2. 4-Phospho-L-aspartate => L-Aspartate 4-semialdehyde. L-Aspartate 4-semialdehyde + Orthophosphate + NADP+ <=> 4-Phospho-L-aspartate + NADPH + H+ (R02291, EC 1.2.1.11). Catalysed by aspartate-semialdehyde dehydrogenase: GM3708_878.
3. L-Aspartate 4-semialdehyde => (2S,4S)-4-Hydroxy-2,3,4,5-tetrahydrodipicolinate. L-Aspartate 4-semialdehyde + Pyruvate <=> (2S,4S)-4-Hydroxy-2,3,4,5-tetrahydrodipicolinate + H2O (R10147, EC 4.3.3.7). Catalysed by 4-hydroxy-tetrahydrodipicolinate synthase: GM3708_877.
4. (2S,4S)-4-Hydroxy-2,3,4,5-tetrahydrodipicolinate => 2,3,4,5-Tetrahydrodipicolinate. 2,3,4,5-Tetrahydrodipicolinate + NAD+ + H2O <=> (2S,4S)-4-Hydroxy-2,3,4,5-tetrahydrodipicolinate + NADH + H+ (R04198, EC 1.17.1.8). Catalysed by 4-hydroxy-tetrahydrodipicolinate reductase: GM3708_2913. Alternatively: 2,3,4,5-Tetrahydrodipicolinate + NADP+ + H2O <=> (2S,4S)-4-Hydroxy-2,3,4,5-tetrahydrodipicolinate + NADPH + H+ (R04199, EC 1.17.1.8). Catalysed by 4-hydroxy-tetrahydrodipicolinate reductase: GM3708_2913.
5. 2,3,4,5-Tetrahydrodipicolinate <=> LL-2,6-Diaminoheptanedioate. LL-2,6-Diaminoheptanedioate + 2-Oxoglutarate <=> 2,3,4,5-Tetrahydrodipicolinate + L-Glutamate + H2O (R07613, EC 2.6.1.83). Catalysed by LL-diaminopimelate aminotransferase: GM3708_1975, GM3708_2658.
6. LL-2,6-Diaminoheptanedioate <=> meso-2,6-Diaminoheptanedioate (R02735, EC 5.1.1.7). Catalysed by diaminopimelate epimerase: GM3708_668.
7. meso-2,6-Diaminoheptanedioate => L-Lysine. meso-2,6-Diaminoheptanedioate <=> L-Lysine + CO2 (R00451, EC 4.1.1.20). Catalysed by diaminopimelate decarboxylase: GM3708_2121.

Further reactions:
  N-Succinyl-2-L-amino-6-oxoheptanedioate <=> N-Succinyl-LL-2,6-diaminoheptanedioate. N-Succinyl-LL-2,6-diaminoheptanedioate + 2-Oxoglutarate <=> N-Succinyl-2-L-amino-6-oxoheptanedioate + L-Glutamate (R04475, EC 2.6.1.17). Catalysed by acetylornithine/N-succinyldiaminopimelate aminotransferase: GM3708_681.
  meso-2,6-Diaminoheptanedioate => UDP-N-acetylmuramoyl-L-alanyl-gamma-D-glutamyl-meso-2,6-diaminopimelate. ATP + UDP-N-acetylmuramoyl-L-alanyl-D-glutamate + meso-2,6-Diaminoheptanedioate <=> ADP + Orthophosphate + UDP-N-acetylmuramoyl-L-alanyl-gamma-D-glutamyl-meso-2,6-diaminopimelate (R02788, EC 6.3.2.13). Catalysed by UDP-N-acetylmuramoyl-L-alanyl-D-glutamate--2,6-diaminopimelate ligase: GM3708_834.
  UDP-N-acetylmuramoyl-L-alanyl-gamma-D-glutamyl-meso-2,6-diaminopimelate => UDP-N-acetylmuramoyl-L-alanyl-D-glutamyl-6-carboxy-L-lysyl-D-alanyl-D-alanine. ATP + UDP-N-acetylmuramoyl-L-alanyl-gamma-D-glutamyl-meso-2,6-diaminopimelate + D-Alanyl-D-alanine <=> ADP + Orthophosphate + UDP-N-acetylmuramoyl-L-alanyl-D-glutamyl-6-carboxy-L-lysyl-D-alanyl-D-alanine (R04617, EC 6.3.2.10). Catalysed by UDP-N-acetylmuramoyl-tripeptide--D-alanyl-D-alanine ligase: GM3708_2383.
  L-Homoserine <=> L-Aspartate 4-semialdehyde. L-Homoserine + NAD+ <=> L-Aspartate 4-semialdehyde + NADH + H+ (R01773, EC 1.1.1.3). Catalysed by homoserine dehydrogenase: GM3708_2761.
  L-Homoserine <=> L-Aspartate 4-semialdehyde. L-Homoserine + NADP+ <=> L-Aspartate 4-semialdehyde + NADPH + H+ (R01775, EC 1.1.1.3). Catalysed by homoserine dehydrogenase: GM3708_2761.

Compounds on the reference map, across all species:
Acetyl-CoA; 2-Oxoglutarate; L-Lysine; L-Aspartate; L-Homoserine; 2-Oxoadipate; L-Aspartate 4-semialdehyde; N6-(L-1,3-Dicarboxypropyl)-L-lysine; LL-2,6-Diaminoheptanedioate; meso-2,6-Diaminoheptanedioate; L-2-Aminoadipate; (R)-2-Hydroxybutane-1,2,4-tricarboxylate; 4-Phospho-L-aspartate; L-2-Amino-6-oxoheptanedioate; 2,3,4,5-Tetrahydrodipicolinate; (Z)-But-1-ene-1,2,4-tricarboxylate; L-2-Aminoadipate 6-semialdehyde; N6-Acetyl-LL-2,6-diaminoheptanedioate; N-Succinyl-LL-2,6-diaminoheptanedioate; N-Succinyl-2-L-amino-6-oxoheptanedioate; UDP-N-acetylmuramoyl-L-alanyl-gamma-D-glutamyl-meso-2,6-diaminopimelate; UDP-N-acetylmuramoyl-L-alanyl-D-glutamyl-6-carboxy-L-lysyl-D-alanyl-D-alanine; alpha-Aminoadipoyl-S-acyl enzyme; N-Acetyl-L-2-amino-6-oxopimelate; L-2-Aminoadipate adenylate; Homoisocitrate; L-Pyrrolysine; LysW-gamma-L-alpha-aminoadipate; LysW-gamma-L-alpha-aminoadipyl 6-phosphate; LysW-gamma-L-alpha-aminoadipate 6-semialdehyde; LysW-gamma-L-lysine; (2S,4S)-4-Hydroxy-2,3,4,5-tetrahydrodipicolinate; (2R,3R)-3-Methylornithine; (2R,3R)-3-Methylornithinyl-N6-lysine; (2R,3R)-3-Methylglutamyl-5-semialdehyde-N6-lysine

Modules complete in this genome:
  Lysine biosynthesis, DAP aminotransferase pathway, aspartate => lysine (M00527)

Related pathways:
  Glycolysis / Gluconeogenesis; Citrate cycle (TCA cycle); Alanine, aspartate and glutamate metabolism; Glycine, serine and threonine metabolism; Lysine degradation; Peptidoglycan biosynthesis; Pyruvate metabolism
